Protein modification
Trifolium pratense, MapMan bin assignment (PLAZA 5.0)

Identifier: 18
Child terms with annotated genes: Protein modification > glycosylation (83); Protein modification > methylation (5); Protein modification > targeting peptide maturation (45); Protein modification > cysteine disulfide formation (23); Protein modification > protein folding (54); Protein modification > acetylation (11); Protein modification > lipidation (41); Protein modification > phosphorylation (946); Protein modification > ADP-ribosylation (5); Protein modification > tyrosine sulfation (2); Protein modification > S-nitrosylation (5); Protein modification > S-glutathionylation (25); Protein modification > hydroxylation (11)

Protein modification > glycosylation (83):
TPR.G17495, TPR.G15710, TPR.G23290, TPR.G11629, TPR.G15501, TPR.G5874, TPR.G36362, TPR.G2316, TPR.G31601, TPR.G3665, TPR.G38553, TPR.G17087, TPR.G19664, TPR.G19425, TPR.G26223, TPR.G16992, TPR.G17313, TPR.G19889, TPR.G1912, TPR.G5502, TPR.G2252, TPR.G19385, TPR.G1356, TPR.G28529, TPR.G40180,
TPR.G17320, TPR.G39205, TPR.G31993, TPR.G35253, TPR.G38886, TPR.G8082, TPR.G14012, TPR.G38381, TPR.G39983, TPR.G9204, TPR.G33584, TPR.G9626, TPR.G8991, TPR.G15721, TPR.G28532, TPR.G5399, TPR.G17504, TPR.G38095, TPR.G34067, TPR.G30445, TPR.G9754, TPR.G34273, TPR.G18772, TPR.G14787, TPR.G37890,
TPR.G23976, TPR.G17161, TPR.G11551, TPR.G6697, TPR.G32458, TPR.G32127, TPR.G33525, TPR.G24552, TPR.G18370, TPR.G26723, TPR.G15852, TPR.G14272, TPR.G23588, TPR.G28160, TPR.G6479, TPR.G17189, TPR.G9570, TPR.G5472, TPR.G5780, TPR.G4144, TPR.G16276, TPR.G29751, TPR.G17069, TPR.G30972, TPR.G32573,
TPR.G25433, TPR.G33563, TPR.G3364, TPR.G34038, TPR.G14034, TPR.G37137, TPR.G15355, TPR.G34020

Protein modification > methylation (5):
- TPR.G1683
- TPR.G28016
- TPR.G29763
- TPR.G37701
- TPR.G9035

Protein modification > targeting peptide maturation (45):
- TPR.G10041
- TPR.G10940
- TPR.G12114
- TPR.G1214
- TPR.G12227
- TPR.G12735
- TPR.G13480
- TPR.G1379
- TPR.G15141
- TPR.G15618
- TPR.G17104
- TPR.G17224
- TPR.G17873
- TPR.G18554
- TPR.G19829
- TPR.G19861
- TPR.G1995
- TPR.G21255
- TPR.G21611
- TPR.G22782
- TPR.G23205
- TPR.G23444
- TPR.G25466
- TPR.G26065
- TPR.G26282
- TPR.G2640
- TPR.G26968
- TPR.G27559
- TPR.G27716
- TPR.G28231
- TPR.G28271
- TPR.G33237
- TPR.G34202
- TPR.G37295
- TPR.G37824
- TPR.G37909
- TPR.G38003
- TPR.G38063
- TPR.G39972
- TPR.G4668
- TPR.G6759
- TPR.G6879
- TPR.G7836
- TPR.G8041
- TPR.G8890

Protein modification > cysteine disulfide formation (23):
- TPR.G37182
- TPR.G36344
- TPR.G15688
- TPR.G35985
- TPR.G19296
- TPR.G40100
- TPR.G1663
- TPR.G19768
- TPR.G11507
- TPR.G11519
- TPR.G31738
- TPR.G32055
- TPR.G4938
- TPR.G14598
- TPR.G34359
- TPR.G21811
- TPR.G25669
- TPR.G28492
- TPR.G18583
- TPR.G15563
- TPR.G25119
- TPR.G17978
- TPR.G36620

Protein modification > protein folding (54):
- TPR.G17467
- TPR.G23395
- TPR.G34857
- TPR.G8544
- TPR.G8376
- TPR.G2221
- TPR.G33136
- TPR.G11903
- TPR.G17936
- TPR.G38162
- TPR.G29152
- TPR.G9944
- TPR.G19017
- TPR.G35353
- TPR.G9488
- TPR.G30176
- TPR.G16458
- TPR.G39337
- TPR.G16436
- TPR.G31766
- TPR.G2567
- TPR.G11848
- TPR.G34167
- TPR.G39030
- TPR.G39228
- TPR.G21168
- TPR.G15669
- TPR.G38002
- TPR.G35776
- TPR.G23183
- TPR.G34240
- TPR.G29364
- TPR.G2322
- TPR.G9727
- TPR.G1413
- TPR.G19101
- TPR.G5680
- TPR.G16728
- TPR.G16393
- TPR.G8885
- TPR.G3468
- TPR.G17889
- TPR.G38476
- TPR.G27395
- TPR.G27078
- TPR.G16411
- TPR.G26650
- TPR.G13111
- TPR.G30057
- TPR.G4655
- TPR.G23317
- TPR.G6914
- TPR.G3055
- TPR.G16231

Protein modification > acetylation (11):
TPR.G15412, TPR.G4786, TPR.G31708, TPR.G25698, TPR.G35885, TPR.G37975, TPR.G14549, TPR.G37235, TPR.G7618, TPR.G24164, TPR.G1934

Protein modification > lipidation (41):
- TPR.G11585
- TPR.G11973
- TPR.G12666
- TPR.G14074
- TPR.G14159
- TPR.G15094
- TPR.G15315
- TPR.G15521
- TPR.G16882
- TPR.G17133
- TPR.G17135
- TPR.G17640
- TPR.G18871
- TPR.G19222
- TPR.G20372
- TPR.G20984
- TPR.G21509
- TPR.G21775
- TPR.G2274
- TPR.G23032
- TPR.G23260
- TPR.G24478
- TPR.G24692
- TPR.G27884
- TPR.G29489
- TPR.G29739
- TPR.G30372
- TPR.G3069
- TPR.G32380
- TPR.G32752
- TPR.G33115
- TPR.G3350
- TPR.G33580
- TPR.G34395
- TPR.G39126
- TPR.G39542
- TPR.G5290
- TPR.G6064
- TPR.G6452
- TPR.G7984
- TPR.G8530

Protein modification > phosphorylation (946):
TPR.G13768, TPR.G12791, TPR.G2016, TPR.G38864, TPR.G16510, TPR.G10935, TPR.G32236, TPR.G35544, TPR.G21968, TPR.G26067, TPR.G6281, TPR.G31947, TPR.G16766, TPR.G8626, TPR.G7620, TPR.G5477, TPR.G5075, TPR.G6849, TPR.G21586, TPR.G32148, TPR.G28701, TPR.G13769, TPR.G31155, TPR.G24359, TPR.G11357,
TPR.G38134, TPR.G13154, TPR.G5513, TPR.G31787, TPR.G16926, TPR.G39212, TPR.G21145, TPR.G4622, TPR.G26531, TPR.G1716, TPR.G21574, TPR.G16178, TPR.G15422, TPR.G32940, TPR.G16688, TPR.G38914, TPR.G4214, TPR.G32357, TPR.G32757, TPR.G5761, TPR.G2054, TPR.G30160, TPR.G6691, TPR.G33151, TPR.G8089,
TPR.G22477, TPR.G6358, TPR.G14332, TPR.G6860, TPR.G33478, TPR.G4170, TPR.G18769, TPR.G5687, TPR.G6379, TPR.G3739, TPR.G29023, TPR.G3638, TPR.G10442, TPR.G26928, TPR.G24715, TPR.G12305, TPR.G16871, TPR.G18645, TPR.G6744, TPR.G29494, TPR.G35620, TPR.G22475, TPR.G14470, TPR.G27343, TPR.G35171,
TPR.G35714, TPR.G33457, TPR.G38356, TPR.G21813, TPR.G12970, TPR.G9474, TPR.G26433, TPR.G7532, TPR.G23070, TPR.G31776, TPR.G1520, TPR.G4273, TPR.G19980, TPR.G25659, TPR.G2279, TPR.G17248, TPR.G32880, TPR.G3215, TPR.G5296, TPR.G25528, TPR.G9395, TPR.G7609, TPR.G21921, TPR.G22608, TPR.G1531,
TPR.G6422, TPR.G6312, TPR.G14635, TPR.G36780, TPR.G2483, TPR.G10317, TPR.G8583, TPR.G5517, TPR.G25428, TPR.G6369, TPR.G14514, TPR.G34482, TPR.G18877, TPR.G16020, TPR.G11142, TPR.G37466, TPR.G32294, TPR.G22927, TPR.G31170, TPR.G2402, TPR.G34233, TPR.G1867, TPR.G14614, TPR.G4279, TPR.G12339,
TPR.G31419, TPR.G22963, TPR.G23098, TPR.G5115, TPR.G3887, TPR.G33914, TPR.G5020, TPR.G11242, TPR.G38281, TPR.G15066, TPR.G20081, TPR.G13707, TPR.G9637, TPR.G36593, TPR.G19596, TPR.G38749, TPR.G37050, TPR.G17886, TPR.G30031, TPR.G9492, TPR.G25041, TPR.G34836, TPR.G32103, TPR.G31968, TPR.G6550,
TPR.G20728, TPR.G35829, TPR.G20967, TPR.G15985, TPR.G24506, TPR.G30930, TPR.G13406, TPR.G38829, TPR.G1903, TPR.G34243, TPR.G18319, TPR.G7117, TPR.G25135, TPR.G16277, TPR.G6628, TPR.G16355, TPR.G22419, TPR.G32921, TPR.G15940, TPR.G3527, TPR.G15113, TPR.G8967, TPR.G6940, TPR.G12427, TPR.G22329,
TPR.G20768, TPR.G12951, TPR.G3537, TPR.G20127, TPR.G3640, TPR.G15385, TPR.G26942, TPR.G28361, TPR.G30070, TPR.G22896, TPR.G1643, TPR.G35640, TPR.G14128, TPR.G11565, TPR.G32619, TPR.G26949, TPR.G24240, TPR.G21345, TPR.G21900, TPR.G24954, TPR.G34140, TPR.G10109, TPR.G13086, TPR.G33435, TPR.G6469,
TPR.G13196, TPR.G29139, TPR.G3407, TPR.G33371, TPR.G1119, TPR.G24763, TPR.G6447, TPR.G16084, TPR.G23381, TPR.G10546, TPR.G37353, TPR.G37119, TPR.G11599, TPR.G4033, TPR.G9480, TPR.G6526, TPR.G32333, TPR.G1810, TPR.G2728, TPR.G28666, TPR.G12355, TPR.G33178, TPR.G11308, TPR.G7022, TPR.G2992,
TPR.G33414, TPR.G26487, TPR.G27015, TPR.G19608, TPR.G29836, TPR.G38910, TPR.G32837, TPR.G19394, TPR.G14593, TPR.G38410, TPR.G1631, TPR.G17623, TPR.G3252, TPR.G28114, TPR.G13017, TPR.G7959, TPR.G38116, TPR.G20086, TPR.G29076, TPR.G8303, TPR.G33928, TPR.G24870, TPR.G15787, TPR.G32593, TPR.G2920,
TPR.G1883, TPR.G8832, TPR.G36527, TPR.G27340, TPR.G6791, TPR.G27113, TPR.G24283, TPR.G5906, TPR.G3037, TPR.G31316, TPR.G4972, TPR.G15984, TPR.G11211, TPR.G11933, TPR.G33891, TPR.G30562, TPR.G30294, TPR.G34086, TPR.G17406, TPR.G4892, TPR.G11355, TPR.G25488, TPR.G12642, TPR.G16021, TPR.G26012,
TPR.G37501, TPR.G17997, TPR.G35539, TPR.G31227, TPR.G13137, TPR.G27396, TPR.G23886, TPR.G34633, TPR.G16609, TPR.G19294, TPR.G16715, TPR.G5313, TPR.G27491, TPR.G35548, TPR.G8613, TPR.G32361, TPR.G20721, TPR.G15920, TPR.G35708, TPR.G28571, TPR.G3736, TPR.G35004, TPR.G28152, TPR.G35659, TPR.G9455,
TPR.G11617, TPR.G5697, TPR.G1507, TPR.G39128, TPR.G6368, TPR.G11155, TPR.G22294, TPR.G4699, TPR.G15754, TPR.G7007, TPR.G6713, TPR.G18827, TPR.G34469, TPR.G38402, TPR.G28862, TPR.G18495, TPR.G11881, TPR.G3778, TPR.G19800, TPR.G38191, TPR.G14954, TPR.G17404, TPR.G20134, TPR.G24928, TPR.G29865,
TPR.G24860, TPR.G32908, TPR.G8820, TPR.G6284, TPR.G23882, TPR.G13902, TPR.G1647, TPR.G19015, TPR.G31669, TPR.G26801, TPR.G4608, TPR.G25286, TPR.G5173, TPR.G33468, TPR.G1938, TPR.G24043, TPR.G24971, TPR.G17665, TPR.G13773, TPR.G7894, TPR.G38880, TPR.G32960, TPR.G37048, TPR.G39140, TPR.G26339,
TPR.G37446, TPR.G9468, TPR.G26561, TPR.G25475, TPR.G7805, TPR.G11312, TPR.G36036, TPR.G4936, TPR.G25844, TPR.G24829, TPR.G2960, TPR.G26526, TPR.G15503, TPR.G6262, TPR.G143, TPR.G13711, TPR.G35127, TPR.G3123, TPR.G40325, TPR.G3387, TPR.G3059, TPR.G20084, TPR.G13449, TPR.G11679, TPR.G4036,
TPR.G11487, TPR.G21069, TPR.G5447, TPR.G19024, TPR.G6331, TPR.G25025, TPR.G3503, TPR.G18738, TPR.G12725, TPR.G22304, TPR.G21148, TPR.G1226, TPR.G6102, TPR.G12656, TPR.G4, TPR.G6515, TPR.G13853, TPR.G31712, TPR.G17025, TPR.G28832, TPR.G22976, TPR.G37712, TPR.G30880, TPR.G36849, TPR.G6967,
TPR.G4367, TPR.G21014, TPR.G23845, TPR.G34462, TPR.G28375, TPR.G24885, TPR.G15698, TPR.G6181, TPR.G17009, TPR.G21877, TPR.G34827, TPR.G38785, TPR.G28284, TPR.G28826, TPR.G25017, TPR.G8899, TPR.G8126, TPR.G22295, TPR.G4954, TPR.G13820, TPR.G26553, TPR.G9209, TPR.G15946, TPR.G17193, TPR.G23543,
TPR.G19165, TPR.G32249, TPR.G12515, TPR.G5240, TPR.G30946, TPR.G22768, TPR.G12258, TPR.G24827, TPR.G6470, TPR.G1917, TPR.G38965, TPR.G36396, TPR.G35695, TPR.G30040, TPR.G18064, TPR.G35828, TPR.G7545, TPR.G10576, TPR.G12552, TPR.G35898, TPR.G30367, TPR.G21795, TPR.G2123, TPR.G34829, TPR.G33182,
TPR.G6652, TPR.G15571, TPR.G6785, TPR.G4569, TPR.G14463, TPR.G6165, TPR.G5113, TPR.G39733, TPR.G26174, TPR.G23481, TPR.G21180, TPR.G24116, TPR.G11981, TPR.G6632, TPR.G30882, TPR.G32523, TPR.G30353, TPR.G13366, TPR.G35953, TPR.G3078, TPR.G31978, TPR.G31735, TPR.G29564, TPR.G3518, TPR.G8344,
TPR.G6548, TPR.G11667, TPR.G33751, TPR.G26218, TPR.G36319, TPR.G23883, TPR.G14622, TPR.G5345, TPR.G25729, TPR.G6718, TPR.G13298, TPR.G28765, TPR.G31152, TPR.G2124, TPR.G33467, TPR.G8515, TPR.G2972, TPR.G24268, TPR.G38514, TPR.G34296, TPR.G16469, TPR.G25148, TPR.G15693, TPR.G32138, TPR.G1053,
TPR.G8912, TPR.G10687, TPR.G26524, TPR.G6500, TPR.G31028, TPR.G23686, TPR.G10069, TPR.G14073, TPR.G38373, TPR.G12812, TPR.G12030, TPR.G12769, TPR.G2659, TPR.G28921, TPR.G14889, TPR.G19587, TPR.G26708, TPR.G21467, TPR.G4824, TPR.G4693, TPR.G12988, TPR.G12086, TPR.G34825, TPR.G10012, TPR.G15671,
TPR.G23280, TPR.G17283, TPR.G24313, TPR.G9987, TPR.G16858, TPR.G10080, TPR.G18198, TPR.G23020, TPR.G40453, TPR.G15374, TPR.G24360, TPR.G19134, TPR.G4248, TPR.G23850, TPR.G22267, TPR.G28873, TPR.G6247, TPR.G22386, TPR.G18642, TPR.G2997, TPR.G20646, TPR.G2439, TPR.G10798, TPR.G17859, TPR.G24691,
TPR.G30271, TPR.G25700, TPR.G20733, TPR.G33905, TPR.G34184, TPR.G6529, TPR.G23265, TPR.G34800, TPR.G33398, TPR.G6912, TPR.G2726, TPR.G21231, TPR.G14888, TPR.G1122, TPR.G37759, TPR.G15619, TPR.G30753, TPR.G12537, TPR.G15752, TPR.G12749, TPR.G37876, TPR.G12319, TPR.G1882, TPR.G13898, TPR.G23094,
TPR.G38207, TPR.G40551, TPR.G18785, TPR.G7538, TPR.G17278, TPR.G38934, TPR.G12146, TPR.G34691, TPR.G9207, TPR.G28659, TPR.G40110, TPR.G25361, TPR.G6143, TPR.G25365, TPR.G5985, TPR.G13656, TPR.G23276, TPR.G38920, TPR.G33143, TPR.G12130, TPR.G17272, TPR.G26591, TPR.G5653, TPR.G3368, TPR.G29234,
TPR.G22340, TPR.G25692, TPR.G23100, TPR.G23865, TPR.G12651, TPR.G14515, TPR.G12241, TPR.G4078, TPR.G34476, TPR.G24393, TPR.G33896, TPR.G33538, TPR.G26757, TPR.G32341, TPR.G15345, TPR.G18635, TPR.G5838, TPR.G17535, TPR.G11212, TPR.G9374, TPR.G33249, TPR.G20571, TPR.G22675, TPR.G4006, TPR.G26825,
TPR.G30649, TPR.G4247, TPR.G22791, TPR.G31255, TPR.G13361, TPR.G9491, TPR.G6474, TPR.G35238, TPR.G2896, TPR.G3892, TPR.G38762, TPR.G13713, TPR.G3030, TPR.G20165, TPR.G34818, TPR.G9449, TPR.G38365, TPR.G30535, TPR.G10395, TPR.G6957, TPR.G13076, TPR.G22786, TPR.G21201, TPR.G19491, TPR.G4864,
TPR.G30529, TPR.G8018, TPR.G38143, TPR.G6121, TPR.G28430, TPR.G19076, TPR.G28216, TPR.G17136, TPR.G38491, TPR.G1679, TPR.G12830, TPR.G4676, TPR.G18905, TPR.G24671, TPR.G33847, TPR.G20112, TPR.G29089, TPR.G24670, TPR.G16898, TPR.G6619, TPR.G15811, TPR.G10411, TPR.G1625, TPR.G38370, TPR.G23657,
TPR.G19309, TPR.G648, TPR.G13732, TPR.G12416, TPR.G2090, TPR.G10149, TPR.G9708, TPR.G20066, TPR.G33270, TPR.G31099, TPR.G22790, TPR.G18715, TPR.G11291, TPR.G26191, TPR.G16473, TPR.G15553, TPR.G23445, TPR.G32353, TPR.G34446, TPR.G17246, TPR.G31362, TPR.G37370, TPR.G33619, TPR.G2223, TPR.G8482,
TPR.G12164, TPR.G19875, TPR.G24334, TPR.G39108, TPR.G29559, TPR.G6137, TPR.G6875, TPR.G12987, TPR.G35604, TPR.G14095, TPR.G8205, TPR.G16472, TPR.G37468, TPR.G28995, TPR.G30082, TPR.G38834, TPR.G31829, TPR.G12944, TPR.G15101, TPR.G36436, TPR.G18455, TPR.G26318, TPR.G30553, TPR.G30038, TPR.G24994,
TPR.G35042, TPR.G29302, TPR.G25688, TPR.G27342, TPR.G5218, TPR.G30861, TPR.G25742, TPR.G14468, TPR.G34247, TPR.G16899, TPR.G24410, TPR.G19553, TPR.G6451, TPR.G24337, TPR.G6403, TPR.G37227, TPR.G9292, TPR.G22873, TPR.G12948, TPR.G7036, TPR.G37292, TPR.G12510, TPR.G7756, TPR.G27333, TPR.G17954,
TPR.G22968, TPR.G21127, TPR.G1861, TPR.G14137, TPR.G13049, TPR.G22415, TPR.G5496, TPR.G19216, TPR.G5480, TPR.G14019, TPR.G1539, TPR.G27794, TPR.G23797, TPR.G13751, TPR.G37505, TPR.G30428, TPR.G2431, TPR.G26143, TPR.G39144, TPR.G39185, TPR.G37033, TPR.G22271, TPR.G32738, TPR.G28194, TPR.G30709,
TPR.G21352, TPR.G20744, TPR.G38876, TPR.G4897, TPR.G29834, TPR.G30019, TPR.G5467, TPR.G26123, TPR.G36909, TPR.G22481, TPR.G26286, TPR.G19685, TPR.G24739, TPR.G29819, TPR.G20641, TPR.G37347, TPR.G26736, TPR.G11765, TPR.G26400, TPR.G28726, TPR.G31798, TPR.G34500, TPR.G37458, TPR.G26789, TPR.G15850,
TPR.G25228, TPR.G25762, TPR.G14896, TPR.G16938, TPR.G5093, TPR.G34223, TPR.G8106, TPR.G11618, TPR.G6925, TPR.G32027, TPR.G12852, TPR.G26518, TPR.G13243, TPR.G10003, TPR.G19163, TPR.G13619, TPR.G3023, TPR.G34252, TPR.G19093, TPR.G22531, TPR.G32284, TPR.G18066, TPR.G4487, TPR.G18067, TPR.G2293,
TPR.G13171, TPR.G6206, TPR.G32329, TPR.G30273, TPR.G6302, TPR.G11938, TPR.G13930, TPR.G17431, TPR.G23474, TPR.G9784, TPR.G8369, TPR.G30719, TPR.G16891, TPR.G36976, TPR.G25758, TPR.G33348, TPR.G15260, TPR.G4448, TPR.G31896, TPR.G4172, TPR.G3358, TPR.G3836, TPR.G25740, TPR.G39567, TPR.G12890,
TPR.G31312, TPR.G29530, TPR.G37793, TPR.G35605, TPR.G18098, TPR.G15092, TPR.G25154, TPR.G1969, TPR.G11490, TPR.G20731, TPR.G19816, TPR.G12933, TPR.G15663, TPR.G13977, TPR.G33818, TPR.G32111, TPR.G30029, TPR.G36607, TPR.G2034, TPR.G22216, TPR.G16095, TPR.G30515, TPR.G4444, TPR.G21974, TPR.G22311,
TPR.G4651, TPR.G13133, TPR.G6800, TPR.G22806, TPR.G1628, TPR.G37534, TPR.G14877, TPR.G20389, TPR.G10705, TPR.G17710, TPR.G38376, TPR.G14365, TPR.G1367, TPR.G22938, TPR.G36284, TPR.G6434, TPR.G12381, TPR.G28658, TPR.G24503, TPR.G10422, TPR.G5675, TPR.G25482, TPR.G30559, TPR.G33872, TPR.G25180,
TPR.G5193, TPR.G38384, TPR.G1069, TPR.G28416, TPR.G22323, TPR.G34417, TPR.G26355, TPR.G19153, TPR.G7738, TPR.G35569, TPR.G16950, TPR.G13737, TPR.G14483, TPR.G2866, TPR.G26278, TPR.G25736, TPR.G1487, TPR.G27051, TPR.G13026, TPR.G24777, TPR.G7967, TPR.G2433, TPR.G18102, TPR.G7950, TPR.G38915,
TPR.G7861, TPR.G27014, TPR.G36738, TPR.G1858, TPR.G40087, TPR.G16214, TPR.G31000, TPR.G1340, TPR.G30895, TPR.G11529, TPR.G32121, TPR.G33489, TPR.G30041, TPR.G12469, TPR.G17063, TPR.G14843, TPR.G21338, TPR.G36547, TPR.G24510, TPR.G17528, TPR.G28684

Protein modification > ADP-ribosylation (5):
- TPR.G18318
- TPR.G34005
- TPR.G12250
- TPR.G16288
- TPR.G17213

Protein modification > tyrosine sulfation (2):
- TPR.G26833
- TPR.G6153

Protein modification > S-nitrosylation (5):
TPR.G12337 TPR.G2391 TPR.G30479 TPR.G30852 TPR.G661

Protein modification > S-glutathionylation (25):
TPR.G10668 TPR.G11794 TPR.G13181 TPR.G14250 TPR.G14629 TPR.G14636 TPR.G1511 TPR.G1535 TPR.G15518 TPR.G22867 TPR.G25987 TPR.G26516 TPR.G2939 TPR.G32293 TPR.G32308 TPR.G32312 TPR.G32609 TPR.G33971 TPR.G33989 TPR.G34006 TPR.G34013 TPR.G6497 TPR.G8578 TPR.G9062 TPR.G9271

Protein modification > hydroxylation (11):
- TPR.G14965
- TPR.G18039
- TPR.G19497
- TPR.G20957
- TPR.G23877
- TPR.G25136
- TPR.G32016
- TPR.G32020
- TPR.G32571
- TPR.G8166
- TPR.G8910
